A KEGG organism pathway
Organism: Rhodobiaceae bacterium SMS8 (Prokaryotes > Bacteria > Alphaproteobacteria > unclassified Rhodobiaceae)
Derived from the reference map by orthology, which does not show that the pathway is active here.
Only part of this genome's gene assignments is listed here.

Reactions:
- di-trans,poly-cis-Undecaprenyl diphosphate => di-trans,poly-cis-Undecaprenyl phosphate. di-trans,poly-cis-Undecaprenyl diphosphate + H2O <=> di-trans,poly-cis-Undecaprenyl phosphate + Orthophosphate (R05627, EC 3.6.1.27). Catalysed by undecaprenyl-diphosphatase: uppP (RHODOSMS8_03508).

Name of this pathway: Teichoic acid biosynthesis - Rhodobiaceae bacterium SMS8
KEGG pathway rbs00552
Class: Metabolism > Glycan biosynthesis and metabolism

Teichoic acids (TAs) are a class of cell surface glycopolymers found in the cell wall of Gram-positive bacteria. They are anionic polymers consisting of glycerol phosphate (GroP) or ribitol phosphate (RboP) repeat units linked by phosphodiester bonds. There are two types of teichoic acids: wall teichoic acid (WTA), which is attached to peptidoglycan by a disaccharide linkage unit, and lipoteichoic acid (LTA), which is attached to the plasma membrane by the Glc-DAG anchor. The repat units of both WTA and LTA may further be modified by glycosyl residues and/or D-alanine esters, generating structural variations.
